A KEGG organism pathway
Organism: Halichoeres trimaculatus (threespot wrasse) (Eukaryotes > Animals > Fishes > other Teleostei)
Genes are placed on KEGG's reference pathway by orthology. The organism may not use every step.
Only part of this genome's gene assignments is listed here.

[Reactions]
- Cholesterol => 7-Dehydrocholesterol. Cholesterol + Oxygen + NADH + H+ <=> 7-Dehydrocholesterol + NAD+ + 2 H2O (R11007, EC 1.14.19.21). Catalysed by cholesterol 7-desaturase: 141805353.
- Cholesterol => 7-Dehydrocholesterol. Cholesterol + Oxygen + NADPH + H+ <=> 7-Dehydrocholesterol + NADP+ + 2 H2O (R11008, EC 1.14.19.21). Catalysed by cholesterol 7-desaturase: 141805353.

This pathway is Insect hormone biosynthesis - Halichoeres trimaculatus (threespot wrasse).
KEGG pathway htc00981
Class: Metabolism > Metabolism of terpenoids and polyketides
